One subsystem of EMBL GEMs Photobacterium jeanii R 40508, a genome-scale metabolic model of Photobacterium jeanii R 40508: 4 reactions and 2 genes.
The model file names no subsystems; reactions are grouped by the subsystem or pathway that their identifiers have in BiGG, VMH, KEGG or MetaCyc, so a group may be only a fragment of its pathway.

1. Acyl Carrier Protein Synthase, EC 3.6.1.-
   Coenzyme A + H2O -> 2 H+ + Pantetheine 4'-phosphate + Adenosine 3',5'-bisphosphate  (cytosol)
   Genes: WP_084406515.1

2. Hydroxymethylpyrimidine kinase (CTP)
   4-Amino-5-hydroxymethyl-2-methylpyrimidine + CTP -> 4-Amino-2-methyl-5-phosphomethylpyrimidine + CDP + H+  (cytosol)
   Genes: WP_068336275.1

3. Hydroxymethylpyrimidine kinase (UTP)
   4-Amino-5-hydroxymethyl-2-methylpyrimidine + UTP -> 4-Amino-2-methyl-5-phosphomethylpyrimidine + H+ + UDP  (cytosol)
   Genes: WP_068336275.1

4. Hydroxymethylpyrimidine kinase (GTP)
   4-Amino-5-hydroxymethyl-2-methylpyrimidine + GTP -> 4-Amino-2-methyl-5-phosphomethylpyrimidine + GDP + H+  (cytosol)
   Genes: WP_068336275.1

Genes: WP_084406515.1, WP_068336275.1

Subsystem: Vitamins and Cofactor Biosynthesis